Organism: Ceratophyllum demersum
Source: MapMan bin assignment (PLAZA 5.0)

Genes assigned to this bin (4):
CDE11G0373 CDE02G1184 CDE08G1611 CDE05G3216

MapMan bin: Vesicle trafficking > ER export trafficking > Coat protein II (COPII) coatomer machinery > coat protein recruiting > small GTPase (Sar1)
Identifier: 22.1.1.2.1
Parent bin: Vesicle trafficking > ER export trafficking > Coat protein II (COPII) coatomer machinery > coat protein recruiting
